Lysine biosynthesis - Stenotrophomonas sp. KCTC 12332
KEGG pathway stek00300
Organism: Stenotrophomonas sp. KCTC 12332 (Prokaryotes > Bacteria > other Gammaproteobacteria > Stenotrophomonas)
Derived from the reference map by orthology, which does not show that the pathway is active here.
Class: Metabolism > Amino acid metabolism

Lysine biosynthesis, succinyl-DAP pathway, aspartate => lysine (module M00016, complete in this genome)
(1) L-Aspartate => 4-Phospho-L-aspartate. ATP + L-Aspartate <=> ADP + 4-Phospho-L-aspartate (R00480, EC 2.7.2.4). Catalysed by bifunctional aspartokinase / homoserine dehydrogenase 1: AXG53_09550; bifunctional diaminopimelate decarboxylase / aspartate kinase: AXG53_12025.
(2) 4-Phospho-L-aspartate => L-Aspartate 4-semialdehyde. L-Aspartate 4-semialdehyde + Orthophosphate + NADP+ <=> 4-Phospho-L-aspartate + NADPH + H+ (R02291, EC 1.2.1.11). Catalysed by aspartate-semialdehyde dehydrogenase: AXG53_10770.
(3) L-Aspartate 4-semialdehyde => (2S,4S)-4-Hydroxy-2,3,4,5-tetrahydrodipicolinate. L-Aspartate 4-semialdehyde + Pyruvate <=> (2S,4S)-4-Hydroxy-2,3,4,5-tetrahydrodipicolinate + H2O (R10147, EC 4.3.3.7). Catalysed by 4-hydroxy-tetrahydrodipicolinate synthase: AXG53_10185.
(4) (2S,4S)-4-Hydroxy-2,3,4,5-tetrahydrodipicolinate => 2,3,4,5-Tetrahydrodipicolinate. 2,3,4,5-Tetrahydrodipicolinate + NAD+ + H2O <=> (2S,4S)-4-Hydroxy-2,3,4,5-tetrahydrodipicolinate + NADH + H+ (R04198, EC 1.17.1.8). Catalysed by 4-hydroxy-tetrahydrodipicolinate reductase: AXG53_09105. Alternatively: 2,3,4,5-Tetrahydrodipicolinate + NADP+ + H2O <=> (2S,4S)-4-Hydroxy-2,3,4,5-tetrahydrodipicolinate + NADPH + H+ (R04199, EC 1.17.1.8). Catalysed by 4-hydroxy-tetrahydrodipicolinate reductase: AXG53_09105.
(5) 2,3,4,5-Tetrahydrodipicolinate => N-Succinyl-2-L-amino-6-oxoheptanedioate. Succinyl-CoA + 2,3,4,5-Tetrahydrodipicolinate + H2O <=> CoA + N-Succinyl-2-L-amino-6-oxoheptanedioate (R04365, EC 2.3.1.117). Catalysed by 2,3,4,5-tetrahydropyridine-2,6-dicarboxylate N-succinyltransferase: AXG53_03225.
(6) N-Succinyl-2-L-amino-6-oxoheptanedioate <=> N-Succinyl-LL-2,6-diaminoheptanedioate. N-Succinyl-LL-2,6-diaminoheptanedioate + 2-Oxoglutarate <=> N-Succinyl-2-L-amino-6-oxoheptanedioate + L-Glutamate (R04475, EC 2.6.1.17). Catalysed by acetylornithine/N-succinyldiaminopimelate aminotransferase: AXG53_05420.
(7) N-Succinyl-LL-2,6-diaminoheptanedioate => LL-2,6-Diaminoheptanedioate. N-Succinyl-LL-2,6-diaminoheptanedioate + H2O <=> Succinate + LL-2,6-Diaminoheptanedioate (R02734, EC 3.5.1.18). Catalysed by succinyl-diaminopimelate desuccinylase: AXG53_03215.
(8) LL-2,6-Diaminoheptanedioate <=> meso-2,6-Diaminoheptanedioate (R02735, EC 5.1.1.7). Catalysed by diaminopimelate epimerase: AXG53_06530.
(9) meso-2,6-Diaminoheptanedioate => L-Lysine. meso-2,6-Diaminoheptanedioate <=> L-Lysine + CO2 (R00451, EC 4.1.1.20). Catalysed by bifunctional diaminopimelate decarboxylase / aspartate kinase: AXG53_12025.

Further reactions
* meso-2,6-Diaminoheptanedioate => UDP-N-acetylmuramoyl-L-alanyl-gamma-D-glutamyl-meso-2,6-diaminopimelate. ATP + UDP-N-acetylmuramoyl-L-alanyl-D-glutamate + meso-2,6-Diaminoheptanedioate <=> ADP + Orthophosphate + UDP-N-acetylmuramoyl-L-alanyl-gamma-D-glutamyl-meso-2,6-diaminopimelate (R02788, EC 6.3.2.13). Catalysed by UDP-N-acetylmuramoyl-L-alanyl-D-glutamate--2,6-diaminopimelate ligase: AXG53_14365.
* UDP-N-acetylmuramoyl-L-alanyl-gamma-D-glutamyl-meso-2,6-diaminopimelate => UDP-N-acetylmuramoyl-L-alanyl-D-glutamyl-6-carboxy-L-lysyl-D-alanyl-D-alanine. ATP + UDP-N-acetylmuramoyl-L-alanyl-gamma-D-glutamyl-meso-2,6-diaminopimelate + D-Alanyl-D-alanine <=> ADP + Orthophosphate + UDP-N-acetylmuramoyl-L-alanyl-D-glutamyl-6-carboxy-L-lysyl-D-alanyl-D-alanine (R04617, EC 6.3.2.10). Catalysed by UDP-N-acetylmuramoyl-tripeptide--D-alanyl-D-alanine ligase: AXG53_14360.
* L-Homoserine <=> L-Aspartate 4-semialdehyde. L-Homoserine + NAD+ <=> L-Aspartate 4-semialdehyde + NADH + H+ (R01773, EC 1.1.1.3). Catalysed by homoserine dehydrogenase: AXG53_04255; bifunctional aspartokinase / homoserine dehydrogenase 1: AXG53_09550.
* L-Homoserine <=> L-Aspartate 4-semialdehyde. L-Homoserine + NADP+ <=> L-Aspartate 4-semialdehyde + NADPH + H+ (R01775, EC 1.1.1.3). Catalysed by homoserine dehydrogenase: AXG53_04255; bifunctional aspartokinase / homoserine dehydrogenase 1: AXG53_09550.

Compounds on the reference map, across all species
Acetyl-CoA; 2-Oxoglutarate; L-Lysine; L-Aspartate; L-Homoserine; 2-Oxoadipate; L-Aspartate 4-semialdehyde; N6-(L-1,3-Dicarboxypropyl)-L-lysine; LL-2,6-Diaminoheptanedioate; meso-2,6-Diaminoheptanedioate; L-2-Aminoadipate; (R)-2-Hydroxybutane-1,2,4-tricarboxylate; 4-Phospho-L-aspartate; L-2-Amino-6-oxoheptanedioate; 2,3,4,5-Tetrahydrodipicolinate; (Z)-But-1-ene-1,2,4-tricarboxylate; L-2-Aminoadipate 6-semialdehyde; N6-Acetyl-LL-2,6-diaminoheptanedioate; N-Succinyl-LL-2,6-diaminoheptanedioate; N-Succinyl-2-L-amino-6-oxoheptanedioate; UDP-N-acetylmuramoyl-L-alanyl-gamma-D-glutamyl-meso-2,6-diaminopimelate; UDP-N-acetylmuramoyl-L-alanyl-D-glutamyl-6-carboxy-L-lysyl-D-alanyl-D-alanine; alpha-Aminoadipoyl-S-acyl enzyme; N-Acetyl-L-2-amino-6-oxopimelate; L-2-Aminoadipate adenylate; Homoisocitrate; L-Pyrrolysine; LysW-gamma-L-alpha-aminoadipate; LysW-gamma-L-alpha-aminoadipyl 6-phosphate; LysW-gamma-L-alpha-aminoadipate 6-semialdehyde; LysW-gamma-L-lysine; (2S,4S)-4-Hydroxy-2,3,4,5-tetrahydrodipicolinate; (2R,3R)-3-Methylornithine; (2R,3R)-3-Methylornithinyl-N6-lysine; (2R,3R)-3-Methylglutamyl-5-semialdehyde-N6-lysine

Modules complete in this genome
* Lysine biosynthesis, succinyl-DAP pathway, aspartate => lysine (M00016)

Related pathways
* Glycolysis / Gluconeogenesis; Citrate cycle (TCA cycle); Alanine, aspartate and glutamate metabolism; Glycine, serine and threonine metabolism; Lysine degradation; Peptidoglycan biosynthesis; Pyruvate metabolism
